Organism: Massilia eurypsychrophila. Proteins placed by automatic annotation (unreviewed entries).

Member: 3-hydroxyacyl-CoA dehydrogenase (EC 1.1.1.35). Genes: CR105_15725 (A0A2G8TDV7), CR105_11315 (A0A2G8TG65)
  a (3S)-3-hydroxyacyl-CoA + NAD(+) = a 3-oxoacyl-CoA + NADH + H(+) [RHEA:22432]

Pathway: fatty acid beta-oxidation (lipid metabolism) in Massilia eurypsychrophila.
